Pathway: Valine, leucine and isoleucine degradation - Psychrobacter cibarius
KEGG pathway pcia00280
Organism: Psychrobacter cibarius (Prokaryotes > Bacteria > other Gammaproteobacteria > Psychrobacter)
Projected from a reference pathway through KEGG orthologs, so not all of it need apply to this organism.
Class: Metabolism > Amino acid metabolism

Leucine degradation, leucine => acetoacetate + acetyl-CoA (module M00036, partly present)
(1) L-Leucine <=> 4-Methyl-2-oxopentanoate. L-Leucine + 2-Oxoglutarate <=> 4-Methyl-2-oxopentanoate + L-Glutamate (R01090, EC 2.6.1.42). Catalysed by branched-chain amino acid aminotransferase: Q6344_06110.
(2) 4-Methyl-2-oxopentanoate + Enzyme N6-(lipoyl)lysine => [Dihydrolipoyllysine-residue (2-methylpropanoyl)transferase] S-(3-methylbutanoyl)dihydrolipoyllysine. Reaction R07601 then R07602. No gene is listed for this step.
(3) [Dihydrolipoyllysine-residue (2-methylpropanoyl)transferase] S-(3-methylbutanoyl)dihydrolipoyllysine => 3-Methylbutanoyl-CoA + Enzyme N6-(dihydrolipoyl)lysine. Reaction R04097. No gene is listed for this step.
(4) Enzyme N6-(dihydrolipoyl)lysine => Enzyme N6-(lipoyl)lysine. Enzyme N6-(dihydrolipoyl)lysine + NAD+ <=> Enzyme N6-(lipoyl)lysine + NADH + H+ (R07618, EC 1.8.1.4). Catalysed by dihydrolipoyl dehydrogenase: lpdA (Q6344_00665), Q6344_09515.
(5) From the product of step 3: 3-Methylbutanoyl-CoA => 3-Methylcrotonyl-CoA. 3-Methylbutanoyl-CoA + FAD <=> 3-Methylcrotonyl-CoA + FADH2 (R04095, EC 1.3.8.4, 1.3.8.7). Catalysed by acyl-CoA dehydrogenase: Q6344_06175, Q6344_08580; isovaleryl-CoA dehydrogenase: Q6344_02040.
(6) 3-Methylcrotonyl-CoA => 3-Methylglutaconyl-CoA. ATP + 3-Methylcrotonyl-CoA + HCO3- <=> ADP + Orthophosphate + 3-Methylglutaconyl-CoA (R04138, EC 6.4.1.4). Catalysed by 3-methylcrotonyl-CoA carboxylase alpha subunit: Q6344_02030; 3-methylcrotonyl-CoA carboxylase beta subunit: Q6344_02020.
(7) 3-Methylglutaconyl-CoA <=> (S)-3-Hydroxy-3-methylglutaryl-CoA. (S)-3-Hydroxy-3-methylglutaryl-CoA <=> 3-Methylglutaconyl-CoA + H2O (R02085, EC 4.2.1.18). Catalysed by methylglutaconyl-CoA hydratase: Q6344_02025.
(8) (S)-3-Hydroxy-3-methylglutaryl-CoA => Acetoacetate. (S)-3-Hydroxy-3-methylglutaryl-CoA <=> Acetyl-CoA + Acetoacetate (R01360, EC 4.1.3.4). Catalysed by hydroxymethylglutaryl-CoA lyase: Q6344_02035.

Further reactions
  (S)-2-Methylbutanoyl-CoA => 2-Methylbut-2-enoyl-CoA. (S)-2-Methylbutanoyl-CoA + Acceptor <=> 2-Methylbut-2-enoyl-CoA + Reduced acceptor (R03172, EC 1.3.8.7). Catalysed by acyl-CoA dehydrogenase: Q6344_06175, Q6344_08580.
  2-Methylbut-2-enoyl-CoA => (2S,3S)-3-Hydroxy-2-methylbutanoyl-CoA. (2S,3S)-3-Hydroxy-2-methylbutanoyl-CoA <=> 2-Methylbut-2-enoyl-CoA + H2O (R04204, EC 4.2.1.17). Catalysed by 3-hydroxyacyl-CoA dehydrogenase / enoyl-CoA hydratase / 3-hydroxybutyryl-CoA epimerase: Q6344_08570; 3-hydroxyacyl-CoA dehydrogenase / enoyl-CoA hydratase / 3-hydroxybutyryl-CoA epimerase / enoyl-CoA isomerase: fadB (Q6344_13045).
  (2S,3S)-3-Hydroxy-2-methylbutanoyl-CoA <=> 2-Methylacetoacetyl-CoA. (2S,3S)-3-Hydroxy-2-methylbutanoyl-CoA + NAD+ <=> 2-Methylacetoacetyl-CoA + NADH + H+ (R04203, EC 1.1.1.35). Catalysed by 3-hydroxyacyl-CoA dehydrogenase / enoyl-CoA hydratase / 3-hydroxybutyryl-CoA epimerase: Q6344_08570; 3-hydroxyacyl-CoA dehydrogenase / enoyl-CoA hydratase / 3-hydroxybutyryl-CoA epimerase / enoyl-CoA isomerase: fadB.
  2-Methylacetoacetyl-CoA => Propanoyl-CoA + Acetyl-CoA. Propanoyl-CoA + Acetyl-CoA <=> CoA + 2-Methylacetoacetyl-CoA (R00927, EC 2.3.1.16). Catalysed by acetyl-CoA acyltransferase: fadA (Q6344_13040).
  Acetyl-CoA <=> Acetoacetyl-CoA. 2 Acetyl-CoA <=> CoA + Acetoacetyl-CoA (R00238, EC 2.3.1.16, 2.3.1.9). Catalysed by acetyl-CoA C-acetyltransferase: Q6344_01685, Q6344_05485, Q6344_08575; acetyl-CoA acyltransferase: fadA.
  2-Methylpropanoyl-CoA => 2-Methylprop-2-enoyl-CoA. 2-Methylpropanoyl-CoA + Acceptor <=> 2-Methylprop-2-enoyl-CoA + Reduced acceptor (R02661, EC 1.3.8.7). Catalysed by acyl-CoA dehydrogenase: Q6344_06175, Q6344_08580.
  2-Methylprop-2-enoyl-CoA => (S)-3-Hydroxyisobutyryl-CoA. 2-Methylprop-2-enoyl-CoA + H2O <=> (S)-3-Hydroxyisobutyryl-CoA (R04224, EC 4.2.1.17). Catalysed by 3-hydroxyacyl-CoA dehydrogenase / enoyl-CoA hydratase / 3-hydroxybutyryl-CoA epimerase: Q6344_08570; 3-hydroxyacyl-CoA dehydrogenase / enoyl-CoA hydratase / 3-hydroxybutyryl-CoA epimerase / enoyl-CoA isomerase: fadB.
  (S)-3-Hydroxyisobutyrate <=> (S)-Methylmalonate semialdehyde. (S)-3-Hydroxyisobutyrate + NAD+ <=> (S)-Methylmalonate semialdehyde + NADH + H+ (R05066, EC 1.1.1.31). Catalysed by 3-hydroxyisobutyrate dehydrogenase: mmsB (Q6344_07920).
  (S)-Methylmalonate semialdehyde => Methylmalonate. (S)-Methylmalonate semialdehyde + NAD+ + H2O <=> Methylmalonate + NADH + H+ (R03869, EC 1.2.1.3). Catalysed by aldehyde dehydrogenase (NAD+): Q6344_07995.
  3-Methylcrotonyl-CoA <=> 3-Hydroxyisovaleryl-CoA. 3-Hydroxyisovaleryl-CoA <=> 3-Methylcrotonyl-CoA + H2O (R04137, EC 4.2.1.17). Catalysed by 3-hydroxyacyl-CoA dehydrogenase / enoyl-CoA hydratase / 3-hydroxybutyryl-CoA epimerase: Q6344_08570; 3-hydroxyacyl-CoA dehydrogenase / enoyl-CoA hydratase / 3-hydroxybutyryl-CoA epimerase / enoyl-CoA isomerase: fadB.
  Acetoacetate <=> Acetoacetyl-CoA. Succinyl-CoA + Acetoacetate <=> Succinate + Acetoacetyl-CoA (R00410, EC 2.8.3.5). Catalysed by 3-oxoacid CoA-transferase subunit A: Q6344_04940; 3-oxoacid CoA-transferase subunit B: Q6344_04945.
  L-Valine <=> 3-Methyl-2-oxobutanoic acid. L-Valine + 2-Oxoglutarate <=> 3-Methyl-2-oxobutanoic acid + L-Glutamate (R01214, EC 2.6.1.42). Catalysed by branched-chain amino acid aminotransferase: Q6344_06110.
  2-Methyl-3-oxopropanoate => Propanoyl-CoA. 2-Methyl-3-oxopropanoate + CoA + NAD+ <=> Propanoyl-CoA + CO2 + NADH + H+ (R00922, EC 1.2.1.27). Catalysed by malonate-semialdehyde dehydrogenase (acetylating) / methylmalonate-semialdehyde dehydrogenase: Q6344_07940.
  L-Isoleucine <=> (S)-3-Methyl-2-oxopentanoic acid. L-Isoleucine + 2-Oxoglutarate <=> (S)-3-Methyl-2-oxopentanoic acid + L-Glutamate (R02199, EC 2.6.1.42). Catalysed by branched-chain amino acid aminotransferase: Q6344_06110.
  L-3-Aminoisobutanoate <=> (S)-Methylmalonate semialdehyde. L-3-Aminoisobutanoate + 2-Oxoglutarate <=> (S)-Methylmalonate semialdehyde + L-Glutamate (R04188, EC 2.6.1.22). Catalysed by 4-aminobutyrate aminotransferase / (S)-3-amino-2-methylpropionate transaminase / 5-aminovalerate transaminase: gabT (Q6344_08890).
